# Photosynthesis > photophosphorylation > photosystem II > repair and reassembly cycle > assembly factor (LQY1)

Organism: Trochodendron aralioides
Source: MapMan bin assignment (PLAZA 5.0)

Genes assigned to this bin (1):
- TAR628G0810

Identifier: 1.1.1.4.9
Parent bin: Photosynthesis > photophosphorylation > photosystem II > repair and reassembly cycle
